Cofactor biosyntheses

Organism: Triticum spelta subsp. spelta
Source: Plant Reactome R-TSP-2867929

Inferred computationally, by protein orthology, from the curated rice pathway; names of forms and residue numbers follow that pathway's proteins.

Part of: Metabolism and regulation
Child pathways:
- Ascorbate biosynthesis
- Biotin biosynthesis II
- Chlorophyll a biosynthesis I
- Chlorophyll a biosynthesis II
- Chlorophyll cycle
- Flavin biosynthesis
- Folate polyglutamylation I
- Folate polyglutamylation II
- Gamma-glutamyl cycle
- Glutathione biosynthesis
- Glutathione redox reactions I
- Glutathione redox reactions II
- Methylerythritol phosphate pathway
- NAD biosynthesis I (from aspartate)
- Pantothenate and coenzyme A biosynthesis III
- Pantothenate biosynthesis I
- Pantothenate biosynthesis II
- Pantothenate biosynthesis III
- Phylloquinone biosynthesis
- Pyridoxal 5'-phosphate biosynthesis
- Pyridoxal 5'-phosphate salvage pathway
- Pyridoxamine anabolism
- Tetrahydrofolate biosynthesis I
- Tetrahydrofolate biosynthesis II
- Tetrapyrrole biosynthesis I
- Thiamine biosynthesis
- Vitamin E biosynthesis

Genes (sub-pathways included) (283): TraesTSP1A01G050600, TraesTSP1A01G054600, TraesTSP1A01G086700, TraesTSP1A01G166600, TraesTSP1A01G185500, TraesTSP1A01G195300, TraesTSP1A01G196000, TraesTSP1A01G231900, TraesTSP1A01G232000, TraesTSP1A01G248900, TraesTSP1A01G280400, TraesTSP1A01G310400, TraesTSP1A01G324700, TraesTSP1A01G367400, TraesTSP1A01G416700, TraesTSP1A01G437800, TraesTSP1A01G456000, TraesTSP1B01G015300, TraesTSP1B01G035900, TraesTSP1B01G056200, TraesTSP1B01G060600, TraesTSP1B01G098600, TraesTSP1B01G173700, TraesTSP1B01G190000, TraesTSP1B01G200600, TraesTSP1B01G235200, TraesTSP1B01G235300, TraesTSP1B01G251300, TraesTSP1B01G283200, TraesTSP1B01G313500, TraesTSP1B01G329000, TraesTSP1B01G375400, TraesTSP1B01G440000, TraesTSP1B01G461200, TraesTSP1B01G479500, TraesTSP1D01G049700, TraesTSP1D01G055100, TraesTSP1D01G088100, TraesTSP1D01G117900, TraesTSP1D01G164400, TraesTSP1D01G170300, TraesTSP1D01G182300, TraesTSP1D01G186400, TraesTSP1D01G235300, TraesTSP1D01G235400, TraesTSP1D01G250400, TraesTSP1D01G280900, TraesTSP1D01G312100, TraesTSP1D01G327300, TraesTSP1D01G373200, TraesTSP1D01G429400, TraesTSP1D01G449000, TraesTSP1D01G465600, TraesTSP2A01G181400, TraesTSP2A01G213500, TraesTSP2A01G379900, TraesTSP2A01G411300, TraesTSP2A01G438600, TraesTSP2A01G441100, TraesTSP2A01G446400, TraesTSP2A01G557100, TraesTSP2A01G612100, TraesTSP2A01G632800, TraesTSP2B01G212400, TraesTSP2B01G233800, TraesTSP2B01G406300, TraesTSP2B01G435600, TraesTSP2B01G463500, TraesTSP2B01G466700, TraesTSP2B01G473000, TraesTSP2B01G588300, TraesTSP2B01G650600, TraesTSP2B01G674200, TraesTSP2D01G197700, TraesTSP2D01G216900, TraesTSP2D01G383600, TraesTSP2D01G412100, TraesTSP2D01G440300, TraesTSP2D01G442800, TraesTSP2D01G448300, TraesTSP2D01G569000, TraesTSP2D01G630000, TraesTSP2D01G656500, TraesTSP3A01G000600, TraesTSP3A01G045800, TraesTSP3A01G082000, TraesTSP3A01G170900, TraesTSP3A01G265300, TraesTSP3A01G351900, TraesTSP3A01G386900, TraesTSP3A01G428900, TraesTSP3A01G470900, TraesTSP3B01G001500, TraesTSP3B01G051400, TraesTSP3B01G108300, TraesTSP3B01G202700, TraesTSP3B01G296200, TraesTSP3B01G392400, TraesTSP3B01G428600, TraesTSP3B01G473700, TraesTSP3B01G516400, TraesTSP3D01G043800, TraesTSP3D01G089800, TraesTSP3D01G177600, TraesTSP3D01G265000, TraesTSP3D01G352700, TraesTSP3D01G386600, TraesTSP3D01G431200, TraesTSP3D01G470900, TraesTSP4A01G002800, TraesTSP4A01G017900, TraesTSP4A01G025700, TraesTSP4A01G141300, TraesTSP4A01G146600, TraesTSP4A01G170900, TraesTSP4A01G262100, TraesTSP4A01G343600, TraesTSP4A01G419700, TraesTSP4A01G463100, TraesTSP4B01G066000, TraesTSP4B01G165800, TraesTSP4B01G175800, TraesTSP4B01G179800, TraesTSP4B01G248500, TraesTSP4B01G248600, TraesTSP4B01G256000, TraesTSP4B01G297200, TraesTSP4B01G305600, TraesTSP4B01G322600, TraesTSP4B01G377700, TraesTSP4B01G379300, TraesTSP4B01G380100, TraesTSP4B01G384800, TraesTSP4B01G386200, TraesTSP4B01G388900, TraesTSP4B01G421800, TraesTSP4D01G064900, TraesTSP4D01G160100, TraesTSP4D01G173100, TraesTSP4D01G182600, TraesTSP4D01G248300, TraesTSP4D01G248400, TraesTSP4D01G254400, TraesTSP4D01G294500, TraesTSP4D01G303700, TraesTSP4D01G319600, TraesTSP4D01G369500, TraesTSP4D01G370800, TraesTSP4D01G371500, TraesTSP4D01G376000, TraesTSP4D01G376900, TraesTSP4D01G379700, TraesTSP4D01G408500, TraesTSP5A01G061700, TraesTSP5A01G063800, TraesTSP5A01G105300, TraesTSP5A01G118100, TraesTSP5A01G141000, TraesTSP5A01G202500, TraesTSP5A01G205600, TraesTSP5A01G243500, TraesTSP5A01G259000, TraesTSP5A01G299000, TraesTSP5A01G337800, TraesTSP5A01G373500, TraesTSP5A01G394300, TraesTSP5A01G550200, TraesTSP5A01G551900, TraesTSP5A01G553800, TraesTSP5A01G557600, TraesTSP5A01G558600, TraesTSP5A01G561000, TraesTSP5A01G586100, TraesTSP5B01G066500, TraesTSP5B01G071900, TraesTSP5B01G113900, TraesTSP5B01G120000, TraesTSP5B01G144900, TraesTSP5B01G205900, TraesTSP5B01G210400, TraesTSP5B01G250800, TraesTSP5B01G265300, TraesTSP5B01G310700, TraesTSP5B01G347900, TraesTSP5B01G389400, TraesTSP5B01G411500, TraesTSP5B01G600100, TraesTSP5D01G075700, TraesTSP5D01G077900, TraesTSP5D01G121700, TraesTSP5D01G135200, TraesTSP5D01G153800, TraesTSP5D01G213100, TraesTSP5D01G217400, TraesTSP5D01G254200, TraesTSP5D01G273500, TraesTSP5D01G315600, TraesTSP5D01G352900, TraesTSP5D01G392800, TraesTSP5D01G417000, TraesTSP5D01G590600, TraesTSP6A01G113400, TraesTSP6A01G114300, TraesTSP6A01G116300, TraesTSP6A01G133400, TraesTSP6A01G185000, TraesTSP6A01G193800, TraesTSP6A01G212800, TraesTSP6A01G217200, TraesTSP6A01G226800, TraesTSP6A01G239100, TraesTSP6A01G250900, TraesTSP6A01G289500, TraesTSP6A01G290600, TraesTSP6B01G140200, TraesTSP6B01G183300, TraesTSP6B01G184100, TraesTSP6B01G186300, TraesTSP6B01G190400, TraesTSP6B01G207600, TraesTSP6B01G249200, TraesTSP6B01G264100, TraesTSP6B01G281000, TraesTSP6B01G286500, TraesTSP6B01G295800, TraesTSP6B01G319000, TraesTSP6B01G361600, TraesTSP6B01G363100, TraesTSP6B01G460200, TraesTSP6D01G088500, TraesTSP6D01G136900, TraesTSP6D01G137700, TraesTSP6D01G140000, TraesTSP6D01G143800, TraesTSP6D01G143900, TraesTSP6D01G160300, TraesTSP6D01G200700, TraesTSP6D01G210000, TraesTSP6D01G229600, TraesTSP6D01G233800, TraesTSP6D01G243300, TraesTSP6D01G254500, TraesTSP6D01G265200, TraesTSP6D01G305100, TraesTSP6D01G306300, TraesTSP6D01G396000, TraesTSP7A01G057300, TraesTSP7A01G093900, TraesTSP7A01G159800, TraesTSP7A01G249200, TraesTSP7A01G263600, TraesTSP7A01G281300, TraesTSP7A01G282800, TraesTSP7A01G289500, TraesTSP7A01G299400, TraesTSP7A01G361300, TraesTSP7A01G447700, TraesTSP7A01G476900, TraesTSP7A01G477000, TraesTSP7B01G056300, TraesTSP7B01G144700, TraesTSP7B01G168600, TraesTSP7B01G176900, TraesTSP7B01G178700, TraesTSP7B01G184300, TraesTSP7B01G194800, TraesTSP7B01G264100, TraesTSP7B01G337000, TraesTSP7B01G367600, TraesTSP7D01G058600, TraesTSP7D01G097500, TraesTSP7D01G171700, TraesTSP7D01G253900, TraesTSP7D01G269400, TraesTSP7D01G287800, TraesTSP7D01G289300, TraesTSP7D01G289500, TraesTSP7D01G295300, TraesTSP7D01G305300, TraesTSP7D01G376000, TraesTSP7D01G445800, TraesTSP7D01G472000, TraesTSP7D01G530500